Organism: Maribacter litoralis. Proteins placed by automatic annotation (unreviewed entries).

Sub-pathway: malonyl-CoA from acetyl-CoA
Step 1 of 1: biotin carboxylase (EC 6.3.4.14). Genes: accC (MARI151_20627, A0A653QNY2)
  N(6)-biotinyl-L-lysyl-[protein] + hydrogencarbonate + ATP = N(6)-carboxybiotinyl-L-lysyl-[protein] + ADP + phosphate + H(+) [RHEA:13501]
Step 1 of 1: acetyl-CoA carboxytransferase (EC 2.1.3.15). Genes: accD (MARI151_10613, A0A653N839), accA (MARI151_50272, A0A653UUV4)
  N(6)-carboxybiotinyl-L-lysyl-[protein] + acetyl-CoA = N(6)-biotinyl-L-lysyl-[protein] + malonyl-CoA [RHEA:54728]

Not placed at a step:
Other members. Genes: pycA (MARI151_30111, A0A653RWX1)

Pathway: malonyl-CoA biosynthesis (lipid metabolism) in Maribacter litoralis.
